RAF proto-oncogene serine/threonine-protein kinase recruited by GTPase HRas

Organism: Rattus norvegicus
Cofactors: Guanosine triphosphate, 2 Zinc

Subunits
GTPase HRas (Hras, UniProt Q5RJJ8). Ras proteins bind GDP/GTP and possess intrinsic GTPase activity.
RAF proto-oncogene serine/threonine-protein kinase (Raf1, UniProt P11345), EC 2.7.11.1. Serine/threonine-protein kinase that acts as a regulatory link between the membrane-associated Ras GTPases and the MAPK/ERK cascade, and this critical regulatory link functions as a switch determining cell fate decisions including proliferation, differentiation, apoptosis, survival and oncogenic transformation. RAF1 activation initiates a mitogen-activated protein kinase (MAPK) cascade that comprises a sequential phosphorylation of the dual-specific MAPK kinases (MAP2K1/MEK1 and MAP2K2/MEK2) and the extracellular signal-regulated kinases (MAPK3/ERK1 and MAPK1/ERK2). The phosphorylated form of RAF1 (on residues Ser-338 and Ser-339, by PAK1) phosphorylates BAD/Bcl2-antagonist of cell death at 'Ser-75'. Phosphorylates adenylyl cyclases: ADCY2, ADCY5 and ADCY6, resulting in their activation. Phosphorylates PPP1R12A resulting in inhibition of the phosphatase activity. Can promote NF-kB activation and inhibit signal transducers involved in motility (ROCK2), apoptosis (MAP3K5/ASK1 and STK3/MST2), proliferation and angiogenesis (RB1). Can protect cells from apoptosis also by translocating to the mitochondria where it binds BCL2 and displaces BAD/Bcl2-antagonist of cell death. Regulates Rho signaling and migration, and is required for normal wound healing. Plays a role in the oncogenic transformation of epithelial cells via repression of the TJ protein, occludin (OCLN) by inducing the up-regulation of a transcriptional repressor SNAI2/SLUG, which induces down-regulation of OCLN. Restricts caspase activation in response to selected stimuli, notably Fas stimulation, pathogen-mediated macrophage apoptosis, and erythroid differentiation (By similarity). Phosphorylates TNNT2/cardiac muscle troponin T.

Reactions catalysed
Inactive Dual specificity mitogen-activated protein kinase kinase 1 => Active Dual specificity mitogen-activated protein kinase kinase 1
Inactive Dual specificity mitogen-activated protein kinase kinase 2 => Active Dual specificity mitogen-activated protein kinase kinase 2

Reactions it takes part in
GTPase HRas with GTP + RAF proto-oncogene serine/threonine-protein kinase => RAF proto-oncogene serine/threonine-protein kinase recruited by GTPase HRas